# RNA degradation - Acidihalobacter ferrooxydans
KEGG pathway afy03018
Organism: Acidihalobacter ferrooxydans (Prokaryotes > Bacteria > other Gammaproteobacteria > Acidihalobacter)
Projected from a reference pathway through KEGG orthologs, so not all of it need apply to this organism.
Class: Genetic Information Processing > Folding, sorting and degradation

[Genes]
* BW247_02975: RNA pyrophosphohydrolase [K08311; EC 3.6.1.-]
* BW247_07430: ribonuclease E [K08300; EC 3.1.26.12]
* BW247_15070: ATP-dependent RNA helicase RhlB [K03732; EC 5.6.2.7]
* BW247_03815: phosphopyruvate hydratase [K01689; EC 4.2.1.11]
* BW247_09495: phosphopyruvate hydratase [K01689; EC 4.2.1.11]
* BW247_03565: polyribonucleotide nucleotidyltransferase [K00962; EC 2.7.7.8]
* BW247_04425: ribonuclease R [K12573; EC 3.1.13.1]
* BW247_14705: ATP-dependent RNA helicase [K05592; EC 5.6.2.7]
* BW247_14675: DNA helicase RecQ [K03654; EC 5.6.2.4]
* BW247_14740: transcription termination factor Rho [K03628]
* BW247_03275: molecular chaperone DnaK [K04043]
* BW247_02605: chaperonin GroL [K04077; EC 5.6.1.7]
* BW247_10975: RNA chaperone Hfq [K03666]
* BW247_00590: polyphosphate kinase 1 [K00937; EC 2.7.4.1]
* BW247_01515: polyphosphate kinase 2 [K22468; EC 2.7.4.34]
* BW247_04455: polyphosphate kinase 2 [K22468; EC 2.7.4.34]
* BW247_02865: poly(A) polymerase [K00970; EC 2.7.7.19]
